Carbohydrate-active enzymes of one genome, by CAZy family (locus or protein name [GenBank protein]).
Glycoside Hydrolases (GH) in 16 proteins; GlycosylTransferases (GT) in 42 proteins; Carbohydrate Esterases (CE) in 3 proteins; Carbohydrate-Binding Modules (CBM) in 3 proteins

GH1
  IT971_21735 [QPL35673.1]
GH3
  IT971_09925 (NagZ) [QPL37577.1]
GH13
  IT971_11835 [QPL33894.1]
  IT971_05495 [QPL36765.1]
GH23
  IT971_10895 [QPL37759.1]
  IT971_08310 [QPL37276.1]
  IT971_18485 [QPL35081.1]
GH43+CBM91
  IT971_19245 [QPL38159.1]
GH102
  IT971_21330 [QPL35601.1]
GH103
  IT971_10260 [QPL37641.1]
GH105
  IT971_14555 [QPL34377.1]
GH114
  IT971_22105 [QPL38195.1]
GH186
  IT971_02745 [QPL36266.1]
  IT971_20540 [QPL35454.1]
GH191
  IT971_12790 [QPL38060.1]
GHnc
  IT971_21080 [QPL35553.1]
GT1
  IT971_04225 [QPL36535.1]
  IT971_08900 [QPL37388.1]
  IT971_08880 [QPL37384.1]
GT2
  IT971_21055 [QPL35548.1]
  IT971_08750 [QPL37361.1]
  IT971_20980 [QPL38178.1]
  IT971_20535 (MdoH) [QPL35453.1]
  IT971_14325 [QPL34337.1]
  IT971_17485 [QPL34900.1]
  IT971_16230 [QPL34673.1]
  IT971_04065 [QPL36505.1]
  IT971_06330 [QPL36916.1]
GT4
  IT971_08725 [QPL37356.1]
  IT971_08760 [QPL37363.1]
  IT971_13715 [QPL34220.1]
  IT971_08885 [QPL37385.1]
  IT971_08780 [QPL37367.1]
  IT971_08890 [QPL37386.1]
  IT971_04090 [QPL36510.1]
  IT971_04085 [QPL36509.1]
  IT971_02845 [QPL36286.1]
  IT971_20315 [QPL35412.1]
  IT971_04060 [QPL36504.1]
GT9
  IT971_20310 [QPL38169.1]
  IT971_16235 [QPL34674.1]
GT19
  IT971_11045 (LpxB) [QPL37788.1]
GT26
  IT971_04095 [QPL36511.1]
GT28
  IT971_16745 (MurG) [QPL34765.1]
GT30
  IT971_02825 [QPL36282.1]
GT41
  IT971_19170 [QPL35198.1]
  IT971_07005 [QPL37045.1]
  IT971_19175 [QPL35199.1]
  IT971_08585 [QPL37330.1]
GT51
  IT971_03110 (PbpC) [QPL36331.1]
  IT971_00025 [QPL35780.1]
  IT971_12625 [QPL34033.1]
  IT971_00030 [QPL35781.1]
GT81
  IT971_11820 [QPL33891.1]
GT102
  IT971_07720 (fragment) [QPL37170.1]
GT119
  IT971_05075 (RodA) [QPL36688.1]
  IT971_16700 (FtsW) [QPL34760.1]
GT121
  IT971_20975 [QPL35534.1]
CE4
  IT971_19570 (PuuE) [QPL35273.1]
CE9
  IT971_10060 (NagA) [QPL37602.1]
CE11
  IT971_16885 [QPL34792.1]
CBM50
  IT971_09980 [QPL38025.1]
  IT971_03920 [QPL36480.1]

Together, these records describe Thalassospira sp. B30-1.